IMP biosynthesis via de novo pathway in Aspergillus felis

Class: Purine metabolism. Proteins placed by automatic annotation (unreviewed entries).

Sub-pathway: 5-amino-1-(5-phospho-D-ribosyl)imidazole from N(2)-formyl-N(1)-(5-phospho-D-ribosyl)glycinamide
Step 1 of 2: phosphoribosylformylglycinamidine synthase (EC 6.3.5.3). Genes: CNMCM7691_008128 (A0A8H6QWD0)
  N(2)-formyl-N(1)-(5-phospho-beta-D-ribosyl)glycinamide + L-glutamine + ATP + H2O = 2-formamido-N(1)-(5-O-phospho-beta-D-ribosyl)acetamidine + L-glutamate + ADP + phosphate + H(+) [RHEA:17129]
Step 2 of 2: phosphoribosylformylglycinamidine cyclo-ligase (EC 6.3.3.1); phosphoribosylamine--glycine ligase (EC 6.3.4.13). Genes: CNMCM7691_005352 (A0A8H6UPD9)
  2-formamido-N(1)-(5-O-phospho-beta-D-ribosyl)acetamidine + ATP = 5-amino-1-(5-phospho-beta-D-ribosyl)imidazole + ADP + phosphate + H(+) [RHEA:23032]
  5-phospho-beta-D-ribosylamine + glycine + ATP = N(1)-(5-phospho-beta-D-ribosyl)glycinamide + ADP + phosphate + H(+) [RHEA:17453]

Sub-pathway: 5-amino-1-(5-phospho-D-ribosyl)imidazole-4-carboxylate from 5-amino-1-(5-phospho-D-ribosyl)imidazole (carboxylase route)
Step 1 of 1: phosphoribosylaminoimidazole carboxylase (EC 4.1.1.21). Genes: CNMCM7691_006829 (A0A8H6QS39)
  5-amino-1-(5-phospho-D-ribosyl)imidazole-4-carboxylate + H(+) = 5-amino-1-(5-phospho-beta-D-ribosyl)imidazole + CO2 [RHEA:10792]

Sub-pathway: 5-amino-1-(5-phospho-D-ribosyl)imidazole-4-carboxamide from 5-amino-1-(5-phospho-D-ribosyl)imidazole-4-carboxylate
Step 2 of 2: adenylosuccinate lyase (EC 4.3.2.2). Genes: CNMCM7691_008871 (A0A8H6QUD4)
  N(6)-(1,2-dicarboxyethyl)-AMP = fumarate + AMP [RHEA:16853]
  (2S)-2-[5-amino-1-(5-phospho-beta-D-ribosyl)imidazole-4-carboxamido]succinate = 5-amino-1-(5-phospho-beta-D-ribosyl)imidazole-4-carboxamide + fumarate [RHEA:23920]

Sub-pathway: IMP from 5-formamido-1-(5-phospho-D-ribosyl)imidazole-4-carboxamide
Step 1 of 1: IMP cyclohydrolase (EC 3.5.4.10); phosphoribosylaminoimidazolecarboxamide formyltransferase (EC 2.1.2.3). Genes: CNMCM7691_009728 (A0A8H6UN70)
  IMP + H2O = 5-formamido-1-(5-phospho-D-ribosyl)imidazole-4-carboxamide [RHEA:18445]
  (6R)-10-formyltetrahydrofolate + 5-amino-1-(5-phospho-beta-D-ribosyl)imidazole-4-carboxamide = 5-formamido-1-(5-phospho-D-ribosyl)imidazole-4-carboxamide + (6S)-5,6,7,8-tetrahydrofolate [RHEA:22192]

Sub-pathway: N(1)-(5-phospho-D-ribosyl)glycinamide from 5-phospho-alpha-D-ribose 1-diphosphate
Step 1 of 2: amidophosphoribosyltransferase (EC 2.4.2.14). Genes: CNMCM7691_005444 (A0A8H6PPR5)
  5-phospho-beta-D-ribosylamine + L-glutamate + diphosphate = 5-phospho-alpha-D-ribose 1-diphosphate + L-glutamine + H2O [RHEA:14905]

Not placed at a step:
Other members. Genes: CNMCM7691_001030 (A0A8H6QZ64)
